# Base excision repair - Bacillus halotolerans
KEGG pathway bht03410
Organism: Bacillus halotolerans (Prokaryotes > Bacteria > Bacilli > Bacillus)
Derived from the reference map by orthology, which does not show that the pathway is active here.
Only part of this genome's gene assignments is listed here.
Class: Genetic Information Processing > Replication and repair

Genes
  xth (DIC78_10335): exodeoxyribonuclease III [K01142; EC 3.1.11.2]
  DIC78_05795: DNA-3-methyladenine glycosylase [K01247; EC 3.2.2.21]
  ligA (DIC78_06525): DNA ligase (NAD+) [K01972; EC 6.5.1.2]
  mutY (DIC78_05455): A/G-specific adenine glycosylase [K03575; EC 3.2.2.31]
  recJ (DIC78_17830): single-stranded-DNA-specific exonuclease [K07462; EC 3.1.-.-]
  DIC78_17065: DNA-formamidopyrimidine glycosylase [K10563; EC 3.2.2.23, 4.2.99.18]
  nth (DIC78_20305): endonuclease III [K10773; EC 3.2.2.-, 4.2.99.18]
